Tetrahydrofolate interconversion in Oleomonas cavernae

Class: One-carbon metabolism. Proteins placed by automatic annotation (unreviewed entries).

Member: glycine hydroxymethyltransferase (EC 2.1.2.1); D-alanine 2-hydroxymethyltransferase (EC 2.1.2.7). Genes: glyA (D3874_07870, A0A418WAA8)
  (6R)-5,10-methylene-5,6,7,8-tetrahydrofolate + glycine + H2O = (6S)-5,6,7,8-tetrahydrofolate + L-serine [RHEA:15481]
  (6R)-5,10-methylene-5,6,7,8-tetrahydrofolate + D-alanine + H2O = 2-methylserine + (6S)-5,6,7,8-tetrahydrofolate [RHEA:10064]
Member: methylenetetrahydrofolate reductase (NADH) (EC 1.5.1.54); methylenetetrahydrofolate reductase [NAD(P)H] (EC 1.5.1.20). Genes: metF (D3874_05935, A0A418W9G9)
  (6S)-5-methyl-5,6,7,8-tetrahydrofolate + NAD(+) = (6R)-5,10-methylene-5,6,7,8-tetrahydrofolate + NADH + H(+) [RHEA:19821]
